L-kynurenine degradation in Mesorhizobium waimense

Class: Amino-acid degradation. Proteins placed by automatic annotation (unreviewed entries).

Sub-pathway: L-alanine and anthranilate from L-kynurenine
Step 1 of 1: kynureninase (EC 3.7.1.3). Genes: kynU (D3227_20940, A0A3A5KJX9)
  L-kynurenine + H2O = anthranilate + L-alanine + H(+) [RHEA:16813]
  3-hydroxy-L-kynurenine + H2O = 3-hydroxyanthranilate + L-alanine + H(+) [RHEA:25143]
